Organism: Nitrosomonas halophila. Proteins placed by automatic annotation (unreviewed entries).

Sub-pathway: 2-hydroxy-3-oxobutyl phosphate from D-ribulose 5-phosphate
Step 1 of 1: 3,4-dihydroxy-2-butanone-4-phosphate synthase (EC 4.1.99.12). Genes: ribB (SAMN05421881_100243, A0A1H3C2R6)
  D-ribulose 5-phosphate = (2S)-2-hydroxy-3-oxobutyl phosphate + formate + H(+) [RHEA:18457]

Sub-pathway: 5-amino-6-(D-ribitylamino)uracil from GTP
Step 2 of 4: diaminohydroxyphosphoribosylaminopyrimidine deaminase (EC 3.5.4.26); 5-amino-6-(5-phosphoribosylamino)uracil reductase (EC 1.1.1.193). Genes: SAMN05421881_10225 (A0A1H3HVK6)
  2,5-diamino-6-hydroxy-4-(5-phosphoribosylamino)-pyrimidine + H2O + H(+) = 5-amino-6-(5-phospho-D-ribosylamino)uracil + NH4(+) [RHEA:21868]
  5-amino-6-(5-phospho-D-ribitylamino)uracil + NADP(+) = 5-amino-6-(5-phospho-D-ribosylamino)uracil + NADPH + H(+) [RHEA:17845]

Sub-pathway: riboflavin from 2-hydroxy-3-oxobutyl phosphate and 5-amino-6-(D-ribitylamino)uracil
Step 1 of 2: 6,7-dimethyl-8-ribityllumazine synthase (EC 2.5.1.78). Genes: ribH (SAMN05421881_100242, A0A1H3C301)
  (2S)-2-hydroxy-3-oxobutyl phosphate + 5-amino-6-(D-ribitylamino)uracil = 6,7-dimethyl-8-(1-D-ribityl)lumazine + phosphate + 2 H2O + H(+) [RHEA:26152]

Pathway: riboflavin biosynthesis (cofactor biosynthesis) in Nitrosomonas halophila.
